L-cysteine biosynthesis in Aspergillus ochraceoroseus

Class: Amino-acid biosynthesis. Proteins placed by automatic annotation (unreviewed entries).

Sub-pathway: L-cysteine from L-homocysteine and L-serine
Step 1 of 2: cystathionine beta-synthase (EC 4.2.1.22). Genes: AOCH_002141 (A0A0F8X949)
  L-homocysteine + L-serine = L,L-cystathionine + H2O [RHEA:10112]
